A KEGG organism pathway
Organism: Sorex fumeus (smoky shrew) (Eukaryotes > Animals > Mammals > Eulipotyphla)
The steps and any description are KEGG's general ones. This genome's genes are matched to them by orthology.

## Interactions and regulation (reference wiring, genes placed by orthology)
Key: -> activation, -| inhibition, => induced expression, =| repressed expression, --- binding, -+- dissociation, ..> indirect effect, -/- lost interaction, ... state change.
TRH -> TRHR/130017707 [TRHR]
TRHR/130017707 [TRHR] -> GNA11 group (GNA11, GNA14, GNA15, GNB1, GNB2, GNB3, GNB5, GNG2, GNG3, GNG4, GNG5, GNG7, GNG8, GNG10, GNG11, GNG12, GNG14, GNGT1, GNGT2, 130027969 [GNAQ], 130018300 [GNB4], 130019771 [GNG11])
GNA11 group -> PLCB1 group (PLCB1, PLCB4, PLCB3, PLCB2)
130020341 [NPPA] -> NPR1; NPR3
NPR1 -> 3',5'-Cyclic GMP
3',5'-Cyclic GMP -> PRKG1/PRKG2
NPR3 -> GNAI1 group (GNAI1, GNAI2, GNAI3, GNAO1, GNB1, GNB2, GNB3, GNB5, GNG2, GNG3, GNG4, GNG5, GNG7, GNG8, GNG10, GNG11, GNG12, GNG14, GNGT1, GNGT2, 130018300 [GNB4], 130019771 [GNG11])
GNAI1 group -| ADCY2 group (ADCY2, ADCY3, ADCY4, ADCY5, ADCY6, ADCY7, ADCY8, ADCY9, 130017598 [ADCY1])
ADCY2 group -> 3',5'-Cyclic AMP
3',5'-Cyclic AMP -> PRKACA/PRKACB
Urodilatin -> NPR3; NPR1
GHRH -> GHRHR
GHRHR -> GNB1 group (GNB1, GNB2, GNB3, GNB5, GNG2, GNG3, GNG4, GNG5, GNG7, GNG8, GNG10, GNG11, GNG12, GNG14, GNGT1, GNGT2, 130017394 [GNAS], 130017428 [GNAS], 130018300 [GNB4], 130019771 [GNG11])
GNB1 group -> ADCY2 group
SST -> SSTR1 group (SSTR1, SSTR2, SSTR3, SSTR4, SSTR5)
SSTR1 group -> GNAI1 group
GNRH1/130030070 [GNRH] -> GNRHR/130031764 [GNRHR]
GNRHR/130031764 [GNRHR] -> GNA11 group; GNB1 group
CRH/UCN3 -> CRHR1/CRHR2
CRHR1/CRHR2 -> GNA11 group; GNAI1 group; GNB1 group
130020340 [NPPB] -> NPR1; NPR3
NPPC -> NPR2; NPR3
NPR2 -> 3',5'-Cyclic GMP
L-Noradrenaline/L-Adrenaline -> ADRA1A/ADRA1B/ADRA1D; ADRA2A/ADRA2B/ADRA2C; ADRB1/ADRB2/ADRB3
ADRB1/ADRB2/ADRB3 -> GNB1 group; GNAI1 group
ADRA2A/ADRA2B/ADRA2C -> GNAI1 group
ADRA1A/ADRA1B/ADRA1D -> GNA11 group
HCRT -> HCRTR1/HCRTR2
HCRTR1/HCRTR2 -> GNA11 group; GNB1 group
PRLHR -> GNA11 group; GNAI1 group
AGT -> AGTR1; AGTR2
AGTR2 -> GNAI1 group
GNAI1 group -> NOS1
AGTR1 -> GNA11 group
HAMP -| SLC40A1
Dopamine -> DRD1/DRD5; DRD2/DRD3/DRD4; the complex of DRD1 + DRD2
DRD2/DRD3/DRD4 -> GNAI1 group
DRD1/DRD5 -> GNB1 group
DRD1 -> GNA11 group
DRD1 --- DRD2
MCHR1/MCHR2 -> GNA11 group; GNAI1 group
OXTR -> GNA11 group
AVPR1A/AVPR1B -> GNB1 group
AVPR2 -> GNA11 group
IGF1/IGF2 -> IGF1R
IGF1R -> IRS1 group (IRS1, IRS2, IRS4, 130036538 [IRS3])
IRS1 group -> PIK3CA group (PIK3CA, PIK3CD, PIK3CB, PIK3R1, PIK3R2, PIK3R3)
INS -> INSR
INSR -> IRS1 group
GCG -> GCGR
GCGR -> GNB1 group; GNA11 group
PDYN -> OPRD1 group (OPRD1, OPRK1, OPRM1, OPRL1)
OPRD1 group -> GNA11 group; GNAI1 group
TSHB/CGA -> TSHR
TSHR -> GNB1 group; GNA11 group
GH1 -> GHR
GHR -> JAK2
JAK2 -> STAT5B/130035201 [STAT5A]
beta-Endorphin -> OPRD1 group
IAPP -> CALCR
CALCR -> GNB1 group
EPO -> EPOR
EPOR -> JAK2
GHRL -> GHSR
GHSR -> GNB1 group; GNA11 group
FSHB/CGA -> FSHR
FSHR -> GNB1 group
3',5'-Cyclic AMP -> RAPGEF3
LHB/CGA -> LHCGR
LHCGR -> GNB1 group; GNA11 group
alpha-Melanotropin/beta-Melanotropin/gamma-Melanotropin -> MC2R/MC3R/MC4R
MC2R/MC3R/MC4R -> GNB1 group; GNAI1 group; GNA11 group
Corticotropin -> MC2R/MC3R/MC4R
GAST -> CCKBR
CCKBR -> GNA11 group; GNA12 group (GNA12, GNA13, GNB1, GNB2, GNB3, GNB5, GNG2, GNG3, GNG4, GNG5, GNG7, GNG8, GNG10, GNG11, GNG12, GNG14, GNGT1, GNGT2, 130018300 [GNB4], 130019771 [GNG11])
GNA12 group -> RHOA
GUCA2A -> GUCY2C
GUCY2C -> 3',5'-Cyclic GMP
CCK -> CCKAR/CCKBR
CCKAR/CCKBR -> GNA11 group; GNA12 group
GIP -> GIPR
GIPR -> GNB1 group
PRL -> PRLR
PRLR -> JAK2
JAK2 -> STAT3/STAT5B/130035201 [STAT5A]
Triiodothyronine -> THRA/THRB
VIP -> VIPR1
VIPR1 -> GNB1 group; GNAI1 group; GNA11 group
Glucagon-like peptide 1 -> GLP1R
GLP1R -> GNB1 group; GNA11 group
CALCB/130025221 [CALC] -> CALCR
CALCR -> GNAI1 group; GNA11 group
Triiodothyronine -> ITGAV/ITGB3
ITGAV/ITGB3 -> PLCB1 group; SRC
Thyroxine -> ITGAV/ITGB3
Calcitonin gene-related peptide 1/Calcitonin gene-related peptide 2 -> CALCR
MLN -> MLNR
AMH -> AMHR2
AMHR2 -> SMAD1/SMAD5/SMAD9
AMHR2 --- ACVR1/BMPR1A/BMPR1B
SMAD1/SMAD5/SMAD9 -> SMAD4
Estradiol-17beta -> ESR1/ESR2; GPER1
GPER1 -> GNB1 group
ESR1/ESR2 -> SRC
SRC -> PIK3CA group
PTH -> PTH1R
PTH1R -> GNA11 group; GNB1 group
ADIPOQ -> ADIPOR1/ADIPOR2/130025995 [ADIPOR]
ADIPOR1/ADIPOR2/130025995 [ADIPOR] -> APPL1
APPL1 -> STK11
LEP -> LEPR
LEPR -> JAK2
THPO -> MPL
MPL -> JAK2

## Genes
PIK3CA (130020125): (RefSeq) phosphatidylinositol 4,5-bisphosphate 3-kinase catalytic subunit alpha isoform [K00922; EC 2.7.1.153]
PIK3CD (130020360): (RefSeq) phosphatidylinositol 4,5-bisphosphate 3-kinase catalytic subunit delta isoform isoform X1 [K00922; EC 2.7.1.153]
PIK3CB (130030750): (RefSeq) phosphatidylinositol 4,5-bisphosphate 3-kinase catalytic subunit beta isoform [K00922; EC 2.7.1.153]
PIK3R1 (130021713): (RefSeq) phosphatidylinositol 3-kinase regulatory subunit alpha isoform X1 [K02649]
PIK3R2 (130028969): (RefSeq) phosphatidylinositol 3-kinase regulatory subunit beta [K02649]
PIK3R3 (130039072): (RefSeq) phosphatidylinositol 3-kinase regulatory subunit gamma [K02649]
ADRA1A (130028256): adrenergic receptor alpha-1A [K04135]
ADRA1B (130041062): adrenergic receptor alpha-1B [K04136]
ADRA1D (130030072): adrenergic receptor alpha-1D [K04137]
ADRA2A (130029568): adrenergic receptor alpha-2A [K04138]
ADRA2B (130031382): adrenergic receptor alpha-2B [K04139]
ADRA2C (130040794): adrenergic receptor alpha-2C [K04140]
ADRB1 (130029655): adrenergic receptor beta-1 [K04141]
ADRB2 (130032880): adrenergic receptor beta-2 [K04142]
ADRB3 (130026007): adrenergic receptor beta-3 [K04143]
DRD1 (130021512): D(1A) dopamine receptor [K04144]
DRD2 (130016873): D(2) dopamine receptor isoform X1 [K04145]
DRD3 (130018626): dopamine receptor D3 [K04146]
DRD4 (130039727): dopamine receptor D4 [K04147]
AGTR1 (130030455): (RefSeq) type-1 angiotensin II receptor [K04166]
AGTR2 (130034267): angiotensin II receptor type 2 [K04167]
CCKAR (130033959): cholecystokinin A receptor [K04194]
CCKBR (130025074): cholecystokinin B receptor [K04195]
MC2R (130036122): melanocortin 2 receptor [K04200]
MC3R (130016728): melanocortin 3 receptor [K04201]
MC4R (130016292): melanocortin 4 receptor [K04202]
OPRD1 (130031800): delta-type opioid receptor [K04213]
OPRK1 (130020026): kappa-type opioid receptor [K04214]
OPRM1 (130034380): mu-type opioid receptor [K04215]
OPRL1 (130017362): nociceptin receptor [K04216]
SSTR1 (130041546): somatostatin receptor 1 [K04217]
SSTR2 (130045279): somatostatin receptor 2 [K04218]
SSTR3 (130044859): somatostatin receptor 3 [K04219]
SSTR4 (130030627): somatostatin receptor 4 [K04220]
SSTR5 (130042958): somatostatin receptor 5 [K04221]
AVPR1A (130026922): arginine vasopressin receptor 1A [K04226]
AVPR1B (130028083): arginine vasopressin receptor 1B [K04227]
AVPR2 (130017923): arginine vasopressin receptor 2 [K04228]
OXTR (130037433): oxytocin receptor [K04229]
HCRTR1 (130031390): hypocretin (orexin) receptor 1 [K04238]
HCRTR2 (130026099): hypocretin (orexin) receptor 2 [K04239]
GPER1 (130036661): G-protein coupled estrogen receptor 1 [K04246]
FSHR (130026775): follicle stimulating hormone receptor [K04247]
LHCGR (130028118): lutropin-choriogonadotropic hormone receptor [K04248]
TSHR (130041889): thyrotropin receptor [K04249]
GNRHR (130020676): gonadotropin-releasing hormone receptor [K04280]
130031764: gonadotropin-releasing hormone receptor [K04280]
130017707: thyrotropin-releasing hormone receptor [K04282]
TRHR (130020726): thyrotropin-releasing hormone receptor [K04282]
GHSR (130020150): growth hormone secretagogue receptor [K04284]
PRLHR (130029853): prolactin releasing hormone receptor [K04314]
MCHR1 (130044853): melanin-concentrating hormone receptor 1 [K04320]
PRKACA (130028691): cAMP-dependent protein kinase catalytic subunit alpha [K04345; EC 2.7.11.11]
PRKACB (130032069): cAMP-dependent protein kinase catalytic subunit beta isoform X1 [K04345; EC 2.7.11.11]
GNA12 (130036558): (RefSeq) guanine nucleotide-binding protein subunit alpha-12 [K04346]
GNG12 (130020314): guanine nucleotide-binding protein G(I)/G(S)/G(O) subunit gamma-12 [K04347]
GNG14 (130028776): putative guanine nucleotide-binding protein G(I)/G(S)/G(O) subunit gamma-14 [K04347]
JAK2 (130016227): (RefSeq) tyrosine-protein kinase JAK2 [K04447; EC 2.7.10.2]
SMAD4 (130045257): mothers against decapentaplegic homolog 4 [K04501]
RHOA (130037246): (RefSeq) transforming protein RhoA [K04513]
INS (130039917): insulin [K04526]
INSR (130022035): (RefSeq) LOW QUALITY PROTEIN: insulin receptor [K04527; EC 2.7.10.1]
GNAO1 (130043923): guanine nucleotide-binding protein G(o) subunit alpha isoform X1 [K04534]
GNB1 (130036575): guanine nucleotide-binding protein G(I)/G(S)/G(T) subunit beta-1 [K04536]
GNB2 (130036507): guanine nucleotide-binding protein G(I)/G(S)/G(T) subunit beta-2 [K04537]
130018300: guanine nucleotide-binding protein subunit beta-4 [K04538]
GNB5 (130024717): guanine nucleotide-binding protein subunit beta-5 [K04539]
GNG3 (130039770): guanine nucleotide-binding protein G(I)/G(S)/G(O) subunit gamma-3 [K04540]
GNG4 (130022928): guanine nucleotide-binding protein G(I)/G(S)/G(O) subunit gamma-4 [K04541]
GNG5 (130031638): guanine nucleotide-binding protein G(I)/G(S)/G(O) subunit gamma-5 [K04542]
GNG7 (130022460): guanine nucleotide-binding protein G(I)/G(S)/G(O) subunit gamma-7 [K04543]
GNG8 (130044369): guanine nucleotide-binding protein G(I)/G(S)/G(O) subunit gamma-8 [K04544]
GNG10 (130026468): guanine nucleotide-binding protein G(I)/G(S)/G(O) subunit gamma-10 [K04545]
130019771: guanine nucleotide-binding protein G(I)\/G(S)\/G(O) subunit gamma-11-like [K04546]
GNG11 (130027581): guanine nucleotide-binding protein G(I)/G(S)/G(O) subunit gamma-11 [K04546]
GNGT1 (130027678): guanine nucleotide-binding protein G(T) subunit gamma-T1 [K04548]
GNGT2 (130035963): guanine nucleotide-binding protein G(I)/G(S)/G(O) subunit gamma-T2 [K04549]
CALCR (130027538): calcitonin receptor [K04576]
CRHR1 (130035871): corticotropin releasing hormone receptor 1 [K04578]
CRHR2 (130027510): corticotropin releasing hormone receptor 2 [K04579]
GIPR (130044188): gastric inhibitory polypeptide receptor [K04580]
GLP1R (130044720): glucagon-like peptide 1 receptor [K04581]
GCGR (130024936): glucagon receptor [K04583]
GHRHR (130027715): growth hormone releasing hormone receptor [K04584]
PTH1R (130037532): parathyroid hormone receptor 1 [K04585]
VIPR1 (130037663): vasoactive intestinal peptide receptor 1 [K04589]
GNAI1 (130027449): guanine nucleotide-binding protein G(i) subunit alpha-1 [K04630]
GNAI2 (130037632): guanine nucleotide-binding protein G(i) subunit alpha-2 [K04630]
GNAI3 (130046184): guanine nucleotide-binding protein G(i) subunit alpha-3 [K04630]
130017394: guanine nucleotide-binding protein G(s) subunit alpha isoform X1 [K04632]
130017428: neuroendocrine secretory protein 55-like [K04632]
130027969: guanine nucleotide-binding protein G(q) subunit alpha [K04634]
GNA11 (130022142): (RefSeq) guanine nucleotide-binding protein subunit alpha-11 [K04635]
GNA14 (130028048): (RefSeq) guanine nucleotide-binding protein subunit alpha-14 [K04636]
GNA15 (130022357): (RefSeq) guanine nucleotide-binding protein subunit alpha-15 [K04637]
GNA13 (130035979): (RefSeq) guanine nucleotide-binding protein subunit alpha-13 [K04639]
AMH (130022056): anti-mullerian hormone [K04665]
AMHR2 (130029195): (RefSeq) anti-Muellerian hormone type-2 receptor [K04672; EC 2.7.11.30]
BMPR1A (130038634): (RefSeq) bone morphogenetic protein receptor type-1A [K04673; EC 2.7.11.30]
ACVR1 (130019614): (RefSeq) activin receptor type-1 [K04675; EC 2.7.11.30]
SMAD1 (130028335): mothers against decapentaplegic homolog 1 [K04676]
STAT3 (130035353): signal transducer and activator of transcription 3 [K04692]
MCHR2 (130033500): melanin-concentrating hormone receptor 2 [K05054]
LEPR (130031116): leptin receptor [K05062]
EPOR (130028639): erythropoietin receptor [K05079]
GHR (130021340): growth hormone receptor [K05080]
PRLR (130021375): prolactin receptor [K05081]
MPL (130039094): thrombopoietin receptor [K05082]
IGF1R (130033143): (RefSeq) insulin-like growth factor 1 receptor [K05087; EC 2.7.10.1]
CCK (130037251): cholecystokinin [K05226]
POMC (130035796): proopiomelanocortin [K05228]
SST (130030552): somatostatin [K05237]
HCRT (130036104): hypocretin (orexin) neuropeptide [K05246]
FSHB (130016497): follitropin subunit beta [K05250]
TSHB (130046218): thyrotropin subunit beta [K05251]
GNRH1 (130028415): gonadotropin-releasing hormone [K05252]
130030070: gonadotropin-releasing hormone [K05252]
TRH (130037443): thyrotropin-releasing hormone [K05253]
GHRL (130037791): ghrelin [K05254]
CRH (130019369): corticoliberin [K05256]
UCN3 (130024095): urocortin 2/3 [K05257]
GIP (130035064): gastric inhibitory polypeptide [K05258]
GCG (130019715): glucagon [K05259]
GHRH (130030057): growth hormone-releasing hormone [K05260]
PTH (130025365): parathyroid hormone [K05261]
VIP (130034622): vasoactive intestinal peptide [K05264]
MLN (130040099): motilin [K05265]
MLNR (130040724): motilin receptor [K05266]
LEP (130027755): leptin [K05424]
EPO (130036463): erythropoietin [K05437]
GH1 (130035640): growth hormone [K05438]
PRL (130040483): prolactin [K05439]
IGF1 (130026854): insulin-like growth factor 1 [K05459]
THRA (130036118): thyroid hormone receptor alpha [K05547]
SRC (130030056): (RefSeq) proto-oncogene tyrosine-protein kinase Src isoform X1 [K05704; EC 2.7.10.2]
DRD5 (130040704): dopamine receptor D5 [K05840]
PLCB1 (130030026): (RefSeq) 1-phosphatidylinositol 4,5-bisphosphate phosphodiesterase beta-1 isoform X1 [K05858; EC 3.1.4.11]
PLCB4 (130030099): (RefSeq) 1-phosphatidylinositol 4,5-bisphosphate phosphodiesterase beta-4 isoform X1 [K05858; EC 3.1.4.11]
PLCB3 (130039789): (RefSeq) 1-phosphatidylinositol 4,5-bisphosphate phosphodiesterase beta-3 [K05858; EC 3.1.4.11]
PLCB2 (130041441): (RefSeq) 1-phosphatidylinositol 4,5-bisphosphate phosphodiesterase beta-2 [K05858; EC 3.1.4.11]
ITGAV (130020910): (RefSeq) integrin alpha-V [K06487]
ITGB3 (130035579): (RefSeq) integrin beta-3 [K06493]
THPO (130030487): thrombopoietin [K06854]
IRS2 (130019109): insulin receptor substrate 2 [K07187]
ADIPOQ (130030556): adiponectin [K07296]
ADIPOR1 (130020037): adiponectin receptor [K07297]
130025995: adiponectin receptor [K07297]
ADIPOR2 (130027210): adiponectin receptor [K07297]
STK11 (130022055): (RefSeq) serine\/threonine-protein kinase STK11 isoform X1 [K07298; EC 2.7.11.1]
PRKG1 (130029591): (RefSeq) cGMP-dependent protein kinase 1 isoform X1 [K07376; EC 2.7.11.12]
GNB3 (130016161): guanine nucleotide-binding protein G(I)/G(S)/G(T) subunit beta-3 [K07825]
GNG2 (130041799): guanine nucleotide-binding protein G(I)/G(S)/G(O) subunit gamma-2 [K07826]
RAPGEF3 (130027086): Rap guanine nucleotide exchange factor 3 [K08014]
IAPP (130042465): islet amyloid polypeptide [K08039]
130017598: adenylate cyclase type 1 [K08041; EC 4.6.1.1]
ADCY2 (130018356): (RefSeq) adenylate cyclase type 2 [K08042; EC 4.6.1.1]
ADCY3 (130031339): (RefSeq) adenylate cyclase type 3 [K08043; EC 4.6.1.1]
ADCY4 (130041522): (RefSeq) adenylate cyclase type 4 [K08044; EC 4.6.1.1]
ADCY5 (130034999): adenylate cyclase type 5 [K08045; EC 4.6.1.1]
ADCY6 (130029208): (RefSeq) adenylate cyclase type 6 isoform X1 [K08046; EC 4.6.1.1]
ADCY7 (130043807): (RefSeq) adenylate cyclase type 7 isoform X1 [K08047; EC 4.6.1.1]
ADCY8 (130037605): (RefSeq) adenylate cyclase type 8 isoform X1 [K08048; EC 4.6.1.1]
ADCY9 (130042783): (RefSeq) adenylate cyclase type 9 [K08049; EC 4.6.1.1]
SLC16A10 (130033429): MFS transporter, MCT family, solute carrier family 16 (monocarboxylic acid transporters), member 10 [K08187]
THRB (130037345): thyroid hormone receptor beta [K08362]
LHB (130043579): lutropin subunit beta [K08521]
CGA (130033556): glycoprotein hormones alpha chain [K08522]
ESR1 (130034548): estrogen receptor alpha [K08550]
ESR2 (130041138): estrogen receptor beta [K08551]
APPL1 (130037338): (RefSeq) DCC-interacting protein 13-alpha [K08733]
SLCO1C1 (130042444): solute carrier organic anion transporter family, member 1C [K08747]
AGT (130039191): angiotensinogen [K09821]
130035201: signal transducer and activator of transcription 5A [K11223]
STAT5B (130035382): signal transducer and activator of transcription 5B [K11224]
GUCY2C (130042419): (RefSeq) guanylyl cyclase C [K12320; EC 4.6.1.2]
NPR1 (130032148): (RefSeq) atrial natriuretic peptide receptor 1 isoform X1 [K12323; EC 4.6.1.2]
NPR2 (130026321): (RefSeq) atrial natriuretic peptide receptor 2 isoform X1 [K12324; EC 4.6.1.2]
NPR3 (130021397): atrial natriuretic peptide clearance receptor [K12325]
130025221: calcitonin [K12332]
CALCB (130025225): calcitonin [K12332]
130020341: natriuretic peptide A [K12334]
130020340: natriuretic peptide B [K12335]
NPPC (130030524): natriuretic peptide C [K12336]
NOS1 (130039196): (RefSeq) nitric oxide synthase 1 [K13240; EC 1.14.13.39]
BMPR1B (130015883): (RefSeq) bone morphogenetic protein receptor type-1B isoform X1 [K13578; EC 2.7.11.30]
GAST (130036213): gastrin [K13768]
IGF2 (130039910): insulin-like growth factor 2 [K13769]
SLC40A1 (130021106): solute carrier family 40 (iron-regulated transporter), member 1 [K14685]
HEPHL1 (130024461): (RefSeq) ferroxidase HEPHL1 [K14735; EC 1.16.3.1]
HEPH (130038121): (RefSeq) hephaestin [K14735; EC 1.16.3.1]
PDYN (130030475): proenkephalin-B [K15840]
IRS1 (130030731): insulin receptor substrate 1 [K16172]
SMAD5 (130032775): mothers against decapentaplegic homolog 5 [K16790]
SMAD9 (130019182): mothers against decapentaplegic homolog 9 [K16791]
130036538: insulin receptor substrate 3 [K17445]
IRS4 (130034243): insulin receptor substrate 4 [K17446]
DIO2 (130041306): (RefSeq) type II iodothyronine deiodinase isoform X1 [K17904; EC 1.21.99.4]
PRKG2 (130020664): (RefSeq) cGMP-dependent protein kinase 2 isoform X1 [K19477; EC 2.7.11.12]
HAMP (130044008): hepcidin [K23106]
GUCA2A (130032106): guanylate cyclase activator 2 [K25556]

The pathway described above: Hormone signaling - Sorex fumeus (smoky shrew)
KEGG pathway sfum04081
Class: Environmental Information Processing > Signaling molecules and interaction
